Arachidonic acid metabolism - Pseudoalteromonas tetraodonis
KEGG pathway ptd00590
Organism: Pseudoalteromonas tetraodonis (Prokaryotes > Bacteria > other Gammaproteobacteria > Pseudoalteromonas)
Projected from a reference pathway through KEGG orthologs, so not all of it need apply to this organism.
Class: Metabolism > Lipid metabolism

## Reactions
* Phosphatidylcholine <=> Arachidonate. Phosphatidylcholine + H2O <=> 1-Acyl-sn-glycero-3-phosphocholine + Arachidonate (R01317, EC 3.1.1.4). Catalysed by phospholipase A1/A2: pldA (PTET_a0201).
* Leukotriene A4 => Leukotriene B4. Leukotriene A4 + H2O <=> Leukotriene B4 (R03057, EC 3.3.2.6). Catalysed by leukotriene-A4 hydrolase: PTET_a3400.
